Putative Transporters in Trabulsiella odontotermitis TbO2 3
Subsystem of EMBL GEMs Trabulsiella odontotermitis TbO2 3, a genome-scale metabolic model of Trabulsiella odontotermitis TbO2 3. It holds 4 reactions and 5 genes.
The model file names no subsystems; reactions are grouped by the subsystem or pathway that their identifiers have in BiGG, VMH, KEGG or MetaCyc, so a group may be only a fragment of its pathway.

1. Cyanate transport via proton symport
   Cyanate [extracellular space] + H+ [extracellular space] => Cyanate [cytosol] + H+ [cytosol]
   Genes: WP_054179499.1

2. D-galactarte transport via proton symport, reversible
   D-Galactarate [extracellular space] + H+ [extracellular space] <=> D-Galactarate [cytosol] + H+ [cytosol]
   Genes: WP_054178191.1

3. D-glucarate transport via proton symport, reversible
   D-Glucarate [extracellular space] + H+ [extracellular space] <=> D-Glucarate [cytosol] + H+ [cytosol]
   Genes: WP_054177610.1 or WP_054178191.1 or WP_054179003.1

4. 3-phenylpropionate transport via proton symport, reversible
   H+ [extracellular space] + Phenylpropanoate [extracellular space] <=> H+ [cytosol] + Phenylpropanoate [cytosol]
   Genes: WP_054179407.1